Organism: Mus musculus
Source: Rat Genome Database disease ontology annotations
Evidence codes: ISO sequence orthology

Genes annotated directly (2):
- Pip4k2b (phosphatidylinositol-5-phosphate 4-kinase, type II, beta): ISO from ClinVar PMID:25741868
- Csf3r (colony stimulating factor 3 receptor): ISO from OMIM; ISO from ClinVar PMID:15644419

Disease: severe congenital neutropenia 7
A severe congenital neutropenia characterized by onset of recurrent infections in infancy or early childhood, peripheral neutropenia but normal granulocyte maturation in the bone marrow that has material basis in homozygous or compound heterozygous mutation in the CSF3R gene on chromosome 1p34.3.
Identifier: DOID:0112129
Synonyms: autosomal recessive severe congenital neutropenia 7; autosomal recessive severe congenital neutropenia due to CSF3R deficiency; SCN7
Parent terms: is a severe congenital neutropenia; is a autosomal recessive disease
